Histidine biosynthesis I

Organism: Echinochloa crus-galli
Source: Plant Reactome R-ECG-1119509; GO: L-histidine biosynthetic process (GO:0000105)

Inferred computationally, by protein orthology, from the curated rice pathway; names of forms and residue numbers follow that pathway's proteins.

Part of: Amino acid biosynthesis

Steps in order:

Reaction 1: ATP phosphoribosyltransferase
PRPP + ATP → phosphoribosyl-ATP + PPi
Takes place in: plastid stroma
Catalysed by: Homologues of ATP phosphoribosyltransferase (LOC_OS03G04169.1), ATP phosphoribosyltransferase activity (EC 2.4.2.17)
Where:
  PRPP = 5-O-phosphono-alpha-D-ribofuranosyl diphosphate
  phosphoribosyl-ATP = 1-(5-phospho-D-ribosyl)-ATP
  Homologues of ATP phosphoribosyltransferase (LOC_OS03G04169.1) = any of scaffold293.55, scaffold53.311, scaffold16.166, scaffold52.155, scaffold104.121, scaffold502.16
Next: step 2

Reaction 2: Phosphoribosyl-ATP pyrophosphatase
phosphoribosyl-ATP + H2O → PPi + phosphoribosyl-AMP
Takes place in: plastid stroma
Catalysed by: Homologues of phosphoribosyl-ATP pyrophosphohydrolase (LOC_OS01G16940.1), phosphoribosyl-ATP diphosphatase activity (EC 3.6.1.31)
Where:
  phosphoribosyl-AMP = 1-(5-phospho-beta-D-ribosyl)-5'-AMP
  Homologues of phosphoribosyl-ATP pyrophosphohydrolase (LOC_OS01G16940.1) = any of scaffold150.27, scaffold109.286, scaffold54.178
Next: step 3

Reaction 3: Phosphoribosyl-AMP cyclohydrolase
phosphoribosyl-AMP + H2O → phosphoribosylformiminoAICAR-phosphate
Takes place in: plastid stroma
Catalysed by: Homologues of phosphoribosyl-ATP pyrophosphohydrolase (LOC_OS01G16940.1), phosphoribosyl-AMP cyclohydrolase activity (EC 3.5.4.19)
Where:
  phosphoribosylformiminoAICAR-phosphate = 1-(5-phospho-beta-D-ribosyl)-5-[(5-phospho-beta-D-ribosylamino)methylideneamino]imidazole-4-carboxamide
Next: step 4

Reaction 4: N-(5'-phospho-D-ribosylformimino)-5-amino-1-(5''-phosphoribosyl)-4- imidazole carboxamide isomerase
phosphoribosylformiminoAICAR-phosphate → phosphoribulosylformimino-AICAR-P
Takes place in: plastid stroma
Catalysed by: Homologues of 1-(5-phosphoribosyl)-5-((5-phosphoribosylamino)methylideneamino)imidazole-4-carboxamide isomerase (LOC_OS05G33260.1), 1-(5-phosphoribosyl)-5-[(5-phosphoribosylamino)methylideneamino]imidazole-4-carboxamide isomerase activity (EC 5.3.1.16)
Where:
  phosphoribulosylformimino-AICAR-P = 5-[(5-phospho-1-deoxy-D-ribulos-1-ylimino)methylamino]-1-(5-phospho-beta-D-ribosyl)imidazole-4-carboxamide
  Homologues of 1-(5-phosphoribosyl)-5-((5-phosphoribosylamino)methylideneamino)imidazole-4-carboxamide isomerase (LOC_OS05G33260.1) = any of scaffold123.198, scaffold8.719, scaffold148.17
Next: step 5

Reaction 5: Imidazoleglycerol phosphate synthase
phosphoribulosylformimino-AICAR-P + L-Gln → D-erythro-imidazole-glycerol-phosphate + L-Glu + AICAR
Takes place in: plastid stroma
Catalysed by: Homologues of 1-(5-phosphoribosyl)-5-((5-phosphoribosylamino)methylideneamino)imidazole-4-carboxamide isomerase (LOC_OS05G33260.1), pentosyltransferase activity (EC 2.4.2)
Where:
  L-Gln = L-glutamine zwitterion
  D-erythro-imidazole-glycerol-phosphate = D-erythro-1-(imidazol-4-yl)glycerol 3-phosphate
  L-Glu = L-glutamate(1-)
  AICAR = 5-amino-1-(5-phospho-D-ribosyl)imidazole-4-carboxamide(2-)
Next: step 6

Reaction 6: Imidazoleglycerol-phosphate dehydratase
D-erythro-imidazole-glycerol-phosphate → imidazole acetol-phosphate + H2O
Takes place in: plastid stroma
Catalysed by: Homologues of imidazoleglycerol-phosphate dehydratase (LOC_OS04G52710.1), imidazoleglycerol-phosphate dehydratase activity (EC 4.2.1.19)
Where:
  imidazole acetol-phosphate = 3-(imidazol-4-yl)-2-oxopropyl dihydrogen phosphate
  Homologues of imidazoleglycerol-phosphate dehydratase (LOC_OS04G52710.1) = any of scaffold87.353, scaffold36.826, scaffold130.100
Next: step 7

Reaction 7: Histidinol-phosphate aminotransferase
imidazole acetol-phosphate + L-Glu → L-histidinol-phosphate + 2OG
Takes place in: plastid stroma
Catalysed by: Homologues of histidinol-phosphate transferase (LOC_OS02G47940.1), L-histidinol-phosphate:2-oxoglutarate transaminase activity (EC 2.6.1.9)
Where:
  2OG = 2-oxoglutarate(2-)
  Homologues of histidinol-phosphate transferase (LOC_OS02G47940.1) = any of scaffold2.1045, scaffold122.48, scaffold279.64
Next: step 8

Reaction 8: Histidinol-phosphatase
L-histidinol-phosphate + H2O → L-histidinol + Pi
Takes place in: plastid stroma
Catalysed by: Homologues of inositol-phosphate phosphatase (LOC_OS07G09330.1), histidinol-phosphatase activity (EC 3.1.3.15)
Where:
  Homologues of inositol-phosphate phosphatase (LOC_OS07G09330.1) = any of scaffold54.295, scaffold109.161, scaffold259.113
Next: step 9

Reaction 9: Histidinol dehydrogenase
L-histidinol + NAD+ → NADH + L-histidinal
Takes place in: plastid stroma
Catalysed by: scaffold3.917, histidinol dehydrogenase activity (EC 1.1.1.23)
Next: step 10

Reaction 10: Histidinol dehydrogenase
NAD+ [plastid stroma] + H2O [plastid stroma] + L-histidinal [plastid stroma] → L-His [cytosol] + NADH [plastid stroma]
Catalysed by: scaffold3.917 [plastid stroma], histidinol dehydrogenase activity (EC 1.1.1.23)
Where:
  L-His = L-histidine zwitterion

Participating genes (22): scaffold104.121, scaffold109.161, scaffold109.286, scaffold122.48, scaffold123.198, scaffold130.100, scaffold148.17, scaffold150.27, scaffold16.166, scaffold2.1045, scaffold259.113, scaffold279.64, scaffold293.55, scaffold3.917, scaffold36.826, scaffold502.16, scaffold52.155, scaffold53.311, scaffold54.178, scaffold54.295, scaffold8.719, scaffold87.353